Organism: Bacteroides reticulotermitis. Proteins placed by automatic annotation (unreviewed entries).

Member: coproporphyrinogen III oxidase (coproporphyrin-forming) (EC 1.3.3.15). Genes: GGR06_000991 (A0A840D0T7)
  coproporphyrinogen III + 3 O2 = coproporphyrin III + 3 H2O2 [RHEA:43436]

Pathway: protoheme biosynthesis (porphyrin-containing compound metabolism) in Bacteroides reticulotermitis.
